Glycolate biosynthesis in Sphingomonas taxi

Class: Organic acid metabolism. Proteins placed by automatic annotation (unreviewed entries).

Sub-pathway: glycolate from 2-phosphoglycolate
Step 1 of 1: phosphoglycolate phosphatase (EC 3.1.3.18). Genes: MC45_11965 (A0A097EHD8)
  2-phosphoglycolate + H2O = glycolate + phosphate [RHEA:14369]
